Succinyl-CoA degradation in Phytophthora palmivora

Class: Ketone metabolism. Proteins placed by automatic annotation (unreviewed entries).

Sub-pathway: acetoacetyl-CoA from succinyl-CoA
Step 1 of 1: 3-oxoacid CoA-transferase (EC 2.8.3.5). Genes: PHPALM_15495 (A0A2P4XS29)
  a 3-oxo acid + succinyl-CoA = a 3-oxoacyl-CoA + succinate [RHEA:24564]
